# Protein modification > targeting peptide maturation > endomembrane system > site-2 protease (S2P)

Organism: Vanilla planifolia
Source: MapMan bin assignment (PLAZA 5.0)

Genes assigned to this bin (3):
- HPP92_007230
- HPP92_007178
- HPP92_009939

Identifier: 18.11.1.3
Parent bin: Protein modification > targeting peptide maturation > endomembrane system
